# Vesicle trafficking > endocytic trafficking > clathrin-independent machinery

Organism: Physcomitrium patens
Source: MapMan bin assignment (MapMan store resource 542)

Vesicle trafficking > endocytic trafficking > clathrin-independent machinery > adapter protein (Flotillin) (1):
- pp3c3_21910v3.1

Identifier: 22.3.4
Parent bin: Vesicle trafficking > endocytic trafficking
Child terms with annotated genes: Vesicle trafficking > endocytic trafficking > clathrin-independent machinery > adapter protein (Flotillin) (1)
